Degradation of flavonoids - Microcystis panniformis
KEGG pathway mpk00946
Organism: Microcystis panniformis (Prokaryotes > Bacteria > Cyanobacteriota > Microcystis)
Projected from a reference pathway through KEGG orthologs, so not all of it need apply to this organism.
Class: Metabolism > Biosynthesis of other secondary metabolites

Reactions:
- Daidzin => Daidzein. Daidzin + H2O <=> Daidzein + beta-D-Glucose (R13051, EC 3.2.1.21). Catalysed by beta-glucosidase: VL20_24.
- Genistin => Genistein. Genistin + H2O <=> Genistein + beta-D-Glucose (R13052, EC 3.2.1.21). Catalysed by beta-glucosidase: VL20_24.
- Isoquercitrin => Quercetin. Isoquercitrin + H2O <=> Quercetin + beta-D-Glucose (R13065, EC 3.2.1.21). Catalysed by beta-glucosidase: VL20_24.
- Naringenin 7-O-beta-D-glucoside => Naringenin. Naringenin 7-O-beta-D-glucoside + H2O <=> Naringenin + beta-D-Glucose (R13081, EC 3.2.1.21). Catalysed by beta-glucosidase: VL20_24.
